Glycerophospholipid metabolism - Paraburkholderia bonniea
KEGG pathway pbon00564
Organism: Paraburkholderia bonniea (Prokaryotes > Bacteria > Betaproteobacteria > Paraburkholderia)
The steps and any description are KEGG's general ones. This genome's genes are matched to them by orthology.
Class: Metabolism > Lipid metabolism

Phosphatidylethanolamine (PE) biosynthesis, PA => PS => PE (module M00093, complete in this genome)
1) Phosphatidate => CDP-diacylglycerol. CTP + Phosphatidate <=> Diphosphate + CDP-diacylglycerol (R01799, EC 2.7.7.41). Catalysed by phosphatidate cytidylyltransferase: QS306_08675.
2) CDP-diacylglycerol => Phosphatidylserine. CDP-diacylglycerol + L-Serine <=> CMP + Phosphatidylserine (R01800, EC 2.7.8.8). Catalysed by CDP-diacylglycerol---serine O-phosphatidyltransferase: pssA (QS306_16090).
3) Phosphatidylserine => Phosphatidylethanolamine. Phosphatidylserine <=> Phosphatidylethanolamine + CO2 (R02055, EC 4.1.1.65). Catalysed by phosphatidylserine decarboxylase: QS306_16095.

Further reactions
sn-Glycero-3-phosphocholine => sn-Glycerol 3-phosphate + Choline. sn-Glycero-3-phosphocholine + H2O <=> Choline + sn-Glycerol 3-phosphate (R01030, EC 3.1.4.46). Catalysed by glycerophosphoryl diester phosphodiesterase: QS306_00685, ugpQ (QS306_13050).
sn-Glycerol 3-phosphate <=> Glycerone phosphate. sn-Glycerol 3-phosphate + NAD+ <=> Glycerone phosphate + NADH + H+ (R00842, EC 1.1.1.94). Catalysed by glycerol-3-phosphate dehydrogenase (NAD(P)+): QS306_12945.
1-Acyl-sn-glycerol 3-phosphate => Phosphatidate. Phosphatidate + CoA <=> 1-Acyl-sn-glycerol 3-phosphate + Acyl-CoA (R02241, EC 2.3.1.51). Catalysed by 1-acyl-sn-glycerol-3-phosphate acyltransferase: QS306_03380, QS306_10810.
sn-Glycerol 3-phosphate <=> Glycerone phosphate. sn-Glycerol 3-phosphate + NADP+ <=> Glycerone phosphate + NADPH + H+ (R00844, EC 1.1.1.94). Catalysed by glycerol-3-phosphate dehydrogenase (NAD(P)+): QS306_12945.
sn-Glycerol 3-phosphate <=> Glycerone phosphate. sn-Glycerol 3-phosphate + FAD <=> Glycerone phosphate + FADH2 (R00848, EC 1.1.5.3). Catalysed by glycerol-3-phosphate dehydrogenase: glpD (QS306_03460).
sn-Glycerol 3-phosphate => 1-Acyl-sn-glycerol 3-phosphate. Acyl phosphate + sn-Glycerol 3-phosphate <=> 1-Acyl-sn-glycerol 3-phosphate + Orthophosphate (R12241, EC 2.3.1.275). Catalysed by acyl phosphate:glycerol-3-phosphate acyltransferase: plsY (QS306_11285).
sn-Glycero-3-phosphoethanolamine => Ethanolamine + sn-Glycerol 3-phosphate. sn-Glycero-3-phosphoethanolamine + H2O <=> Ethanolamine + sn-Glycerol 3-phosphate (R01470, EC 3.1.4.46). Catalysed by glycerophosphoryl diester phosphodiesterase: QS306_00685, ugpQ.
CDP-diacylglycerol => Phosphatidate. CDP-diacylglycerol + H2O <=> CMP + Phosphatidate (R01797, EC 3.6.1.26). Catalysed by CDP-diacylglycerol pyrophosphatase: QS306_13740.
CDP-diacylglycerol => Phosphatidylglycerophosphate. CDP-diacylglycerol + sn-Glycerol 3-phosphate <=> CMP + Phosphatidylglycerophosphate (R01801, EC 2.7.8.5). Catalysed by CDP-diacylglycerol---glycerol-3-phosphate 3-phosphatidyltransferase: pgsA (QS306_10130).
Phosphatidylglycerophosphate => Phosphatidylglycerol. Phosphatidylglycerophosphate + H2O <=> Phosphatidylglycerol + Orthophosphate (R02029, EC 3.1.3.27). Catalysed by phosphatidylglycerophosphatase A: QS306_12330.
CDP-diacylglycerol + Phosphatidylglycerol => Cardiolipin. Phosphatidylglycerol + CDP-diacylglycerol <=> Cardiolipin + CMP (R02030, EC 2.7.8.41). Catalysed by cardiolipin synthase (CMP-forming): pgsA.
Phosphatidylglycerol => Cardiolipin. 2 Phosphatidylglycerol <=> Cardiolipin + Glycerol (R07390, EC 2.7.8.-). Catalysed by cardiolipin synthase A/B: QS306_03280, cls (QS306_08770).
Phosphatidylglycerol => Cardiolipin. Phosphatidylglycerol + Phosphatidylethanolamine <=> Cardiolipin + Ethanolamine (R11062, EC 2.7.8.-). Catalysed by cardiolipin synthase C: QS306_08070, QS306_10410.

Modules complete in this genome
Phosphatidylethanolamine (PE) biosynthesis, PA => PS => PE (M00093)
